AGORA2 Clostridium pasteurianum BC1: Urea cycle
Organism: Clostridium pasteurianum BC1
7 reactions and 8 genes.

1. N-acetylglutamate synthase, EC 2.3.1.1
   Acetyl-CoA + L-glutamate -> N-acetyl-L-glutamate(2-) + CoA + H+  (cytosol)
   Genes: CLOPA_RS14715

2. Acetylornithine deacetylase, reversible, EC 3.5.1.14, 3.5.1.16
   N(2)-acetyl-L-ornithine + H2O <-> Acetate + Ornithine  (cytosol)
   Genes: CLOPA_RS02070

3. ornithine carbamoyltransferase, EC 2.1.3.3
   Carbamoyl phosphate + Ornithine <-> L-citrulline + H+ + phosphate  (cytosol)
   Genes: CLOPA_RS01055

4. N-acetyl-g-glutamyl-phosphate reductase, EC 1.2.1.38
   2-acetamido-5-oxopentanoate + NADP+ + phosphate <-> N-acetyl-L-gamma-glutamyl phosphate(3-) + H+ + NADPH  (cytosol)
   Genes: CLOPA_RS02530 or CLOPA_RS14710

5. Arginase, EC 3.5.3.1
   L-arginine + H2O -> Ornithine + Urea  (cytosol)
   Genes: CLOPA_RS07935

6. L-Glutamate 5-Semialdehyde Dehydratase (Spontaneous)
   L-Glutamate 5-semialdehyde -> 1-Pyrroline-5-carboxylate + H2O + H+  (cytosol)

7. Spermidine Synthase, EC 2.5.1.16
   S-Adenosylmethioninamine + Putrescine -> 5-Methylthioadenosine + H+ + Spermidine  (cytosol)
   Genes: CLOPA_RS08350 or CLOPA_RS14210